Vibrio_splendidus_S52_bc47__testmultiplegenomes_RAST_fbamodel_SEED_model (TheMEMOLab/SalmonMicrobialGenomeAtlas_SMGA), a genome-scale metabolic model of Vibrio splendidus: subsystems with one or two reactions
The model file names no subsystems; reactions are grouped by the subsystem or pathway that their identifiers have in BiGG, VMH, KEGG or MetaCyc, so a group may be only a fragment of its pathway.

glycerol-3-phosphate to cytochrome bo oxidase electron transfer
- Glycerol-3-phosphate + Ubiquinone-8 => Glycerone-phosphate + Ubiquinol-8 in the cytosol_0. sn glycerol 3 phosphate ubiquinone 8 oxidoreductase (EC 1.1.5.3, 1.1.99.5), encoded by Vibrio_splendidus_S52_bc47__testmultiplegenomes.RAST.CDS.4447.
- Glycerol-3-phosphate + 2-Demethylmenaquinone 8 => Glycerone-phosphate + 2-Demethylmenaquinol 8 in the cytosol_0. anaerobic glycerol 3 phosphate dehydrogenase (EC 1.1.5.3, 1.1.99.5), encoded by Vibrio_splendidus_S52_bc47__testmultiplegenomes.RAST.CDS.4447.

(aminomethyl)phosphonate degradation
- H2O + PPi => 2 Phosphate + H+ in the cytosol_0. diphosphate phosphohydrolase (EC 3.6.1.1), encoded by Vibrio_splendidus_S52_bc47__testmultiplegenomes.RAST.CDS.75 or Vibrio_splendidus_S52_bc47__testmultiplegenomes.RAST.CDS.3074.

glycerol degradation I
- Glycerol [cytosol_0] <=> Glycerol [extracellular_0]. glycerol transport in/out via diffusion reversible, encoded by Vibrio_splendidus_S52_bc47__testmultiplegenomes.RAST.CDS.4450.

Carbon fixation pathways in prokaryotes
- NADPH + Acrylyl-CoA <=> NADP + Propionyl-CoA in the cytosol_0. propanoyl CoA NADP plus 2 oxidoreductase (EC 1.3.1.-, 1.3.1.84), encoded by Vibrio_splendidus_S52_bc47__testmultiplegenomes.RAST.CDS.1033.
- FAD + Succinate + H+ => Fumarate + FADH2 in the cytosol_0. Succinate:(acceptor) oxidoreductase (EC 1.3.99.1), encoded by Vibrio_splendidus_S52_bc47__testmultiplegenomes.RAST.CDS.1901 or Vibrio_splendidus_S52_bc47__testmultiplegenomes.RAST.CDS.1900 or Vibrio_splendidus_S52_bc47__testmultiplegenomes.RAST.CDS.775 or Vibrio_splendidus_S52_bc47__testmultiplegenomes.RAST.CDS.776.

superoxide radicals degradation
- O2 + H2O2 => 2 H+ + 2 O2- in the cytosol_0. Superoxide:superoxide oxidoreductase (EC 1.15.1.1), encoded by Vibrio_splendidus_S52_bc47__testmultiplegenomes.RAST.CDS.1258 or Vibrio_splendidus_S52_bc47__testmultiplegenomes.RAST.CDS.2000.

Butanoate metabolism
- NADH + H+ + Butanal => NAD + n-Butanol in the cytosol_0. rxn02527 (EC 1.1.1.-), encoded by Vibrio_splendidus_S52_bc47__testmultiplegenomes.RAST.CDS.4367.
- ATP + CoA + Acetoacetate => PPi + AMP + H+ + Acetoacetyl-CoA in the cytosol_0. Acetoacetate:CoA ligase (AMP-forming) (EC 6.2.1.16), encoded by (Vibrio_splendidus_S52_bc47__testmultiplegenomes.RAST.CDS.3514 or Vibrio_splendidus_S52_bc47__testmultiplegenomes.RAST.CDS.1672 or Vibrio_splendidus_S52_bc47__testmultiplegenomes.RAST.CDS.1926 or Vibrio_splendidus_S52_bc47__testmultiplegenomes.RAST.CDS.653) or Vibrio_splendidus_S52_bc47__testmultiplegenomes.RAST.CDS.4282.

ATP biosynthesis
- ADP [cytosol_0] + Phosphate [cytosol_0] + 4 H+ [extracellular_0] <=> H2O [cytosol_0] + ATP [cytosol_0] + 3 H+ [cytosol_0]. F1 ATPase (EC 3.6.3.14, 7.1.2.2), encoded by (Vibrio_splendidus_S52_bc47__testmultiplegenomes.RAST.CDS.3282 or Vibrio_splendidus_S52_bc47__testmultiplegenomes.RAST.CDS.1067) or (Vibrio_splendidus_S52_bc47__testmultiplegenomes.RAST.CDS.3283 or Vibrio_splendidus_S52_bc47__testmultiplegenomes.RAST.CDS.1066) or ((Vibrio_splendidus_S52_bc47__testmultiplegenomes.RAST.CDS.3281 or Vibrio_splendidus_S52_bc47__testmultiplegenomes.RAST.CDS.1068) and (Vibrio_splendidus_S52_bc47__testmultiplegenomes.RAST.CDS.3278 or Vibrio_splendidus_S52_bc47__testmultiplegenomes.RAST.CDS.1071) and (Vibrio_splendidus_S52_bc47__testmultiplegenomes.RAST.CDS.1069 or Vibrio_splendidus_S52_bc47__testmultiplegenomes.RAST.CDS.3280) and (Vibrio_splendidus_S52_bc47__testmultiplegenomes.RAST.CDS.1072 or Vibrio_splendidus_S52_bc47__testmultiplegenomes.RAST.CDS.3277) and Vibrio_splendidus_S52_bc47__testmultiplegenomes.RAST.CDS.1064 and (Vibrio_splendidus_S52_bc47__testmultiplegenomes.RAST.CDS.1070 or Vibrio_splendidus_S52_bc47__testmultiplegenomes.RAST.CDS.3279)) or (Vibrio_splendidus_S52_bc47__testmultiplegenomes.RAST.CDS.1065 or Vibrio_splendidus_S52_bc47__testmultiplegenomes.RAST.CDS.3284).

superpathway of methylglyoxal degradation
- D-Lactate + Ubiquinone-8 => Pyruvate + Ubiquinol-8 in the cytosol_0. D-lactate dehydrogenase (EC 1.1.-.-, 1.1.2.4, 1.1.5.-), encoded by Vibrio_splendidus_S52_bc47__testmultiplegenomes.RAST.CDS.4497.

aerobic respiration I (cytochrome c)
- NADH + H+ + Ubiquinone-8 => NAD + Ubiquinol-8 in the cytosol_0. dihydronicotinamide adenine dinucleotide coenzyme Q reductase (EC 1.6.5.2, 1.6.5.3, 1.6.5.9), encoded by (Vibrio_splendidus_S52_bc47__testmultiplegenomes.RAST.CDS.4 or Vibrio_splendidus_S52_bc47__testmultiplegenomes.RAST.CDS.60) or Vibrio_splendidus_S52_bc47__testmultiplegenomes.RAST.CDS.1555 or Vibrio_splendidus_S52_bc47__testmultiplegenomes.RAST.CDS.4593 or Vibrio_splendidus_S52_bc47__testmultiplegenomes.RAST.CDS.3650.
- Succinate + Ubiquinone-8 => Fumarate + Ubiquinol-8 in the cytosol_0. fumarate reductase complex ie FRD involved in anaerobic respiration repressed in aerobic respiration (EC 1.3.5.1, 1.3.99.1), encoded by Vibrio_splendidus_S52_bc47__testmultiplegenomes.RAST.CDS.773 or (Vibrio_splendidus_S52_bc47__testmultiplegenomes.RAST.CDS.775 and Vibrio_splendidus_S52_bc47__testmultiplegenomes.RAST.CDS.776 and Vibrio_splendidus_S52_bc47__testmultiplegenomes.RAST.CDS.1901 and Vibrio_splendidus_S52_bc47__testmultiplegenomes.RAST.CDS.1900) or Vibrio_splendidus_S52_bc47__testmultiplegenomes.RAST.CDS.1903 or Vibrio_splendidus_S52_bc47__testmultiplegenomes.RAST.CDS.1902 or Vibrio_splendidus_S52_bc47__testmultiplegenomes.RAST.CDS.774.

sedoheptulose bisphosphate bypass
- ATP + Sedoheptulose7-phosphate => ADP + H+ + Sedoheptulose 1,7-bisphosphate in the cytosol_0. ATP:Sedoheptulose 7-phosphate 1-phosphotransferase (EC 2.7.1.11), encoded by Vibrio_splendidus_S52_bc47__testmultiplegenomes.RAST.CDS.1263.

pentose phosphate pathway (oxidative branch) I
- NADP + D-glucose-6-phosphate => NADPH + H+ + 6-phospho-D-glucono-1-5-lactone in the cytosol_0. D glucose 6 phosphate NADP plus 1 oxidoreductase (EC 1.1.1.363, 1.1.1.49), encoded by Vibrio_splendidus_S52_bc47__testmultiplegenomes.RAST.CDS.2438.

methanogenesis from H2 and CO2
- H2O + Formyl-methanofurans + 2 Oxidizedferredoxin <=> CO2 + H+ + Methanofurans + 2 Reducedferredoxin in the cytosol_0. rxn46184_c0 (EC 1.2.7.12), encoded by Vibrio_splendidus_S52_bc47__testmultiplegenomes.RAST.CDS.469 or Vibrio_splendidus_S52_bc47__testmultiplegenomes.RAST.CDS.4561.

Biosynthesis of siderophore group nonribosomal peptides
- H2O + Isochorismate => Pyruvate + 2,3-Dihydroxy-2,3-dihydrobenzoate in the cytosol_0. Isochorismate pyruvate-hydrolase (EC 3.3.2.1), encoded by Vibrio_splendidus_S52_bc47__testmultiplegenomes.RAST.CDS.4615 or Vibrio_splendidus_S52_bc47__testmultiplegenomes.RAST.CDS.3029 or Vibrio_splendidus_S52_bc47__testmultiplegenomes.RAST.CDS.4338.

S-adenosyl-L-methionine cycle I
- S-Ribosylhomocysteine => Homocysteine + 4-5-dihydroxy-2-3-pentanedione in the cytosol_0. S ribosylhomocysteine lyase (EC 4.4.1.21), encoded by Vibrio_splendidus_S52_bc47__testmultiplegenomes.RAST.CDS.1560.

superpathway of (Kdo)2-lipid A biosynthesis
- D-Arabinose5-phosphate <=> D-Ribulose5-phosphate in the cytosol_0. D arabinose 5 phosphate aldose ketose isomerase (EC 5.3.1.13), encoded by Vibrio_splendidus_S52_bc47__testmultiplegenomes.RAST.CDS.1421.

Lipid A-core biosynthesis (E. coli K-12)
- 3 H+ + kdo2-lipid a + ADP-L-glycero-D-manno-heptose <=> ADP + heptosyl-kdo2-lipidA in the cytosol_0. heptosyltransferase I (LPS core synthesis) (EC 2.4.-.-), encoded by Vibrio_splendidus_S52_bc47__testmultiplegenomes.RAST.CDS.872.
- ADP-L-glycero-D-manno-heptose + heptosyl-kdo2-lipidA <=> ADP + heptosyl-heptosyl-kdo2-lipidA in the cytosol_0. heptosyltransferase II (LPS core synthesis) (EC 2.-.-.-), encoded by Vibrio_splendidus_S52_bc47__testmultiplegenomes.RAST.CDS.860.

2-deoxy-D-glucose 6-phosphate degradation
- NAD + 2-Deoxy-D-gluconate <=> NADH + H+ + 3-Dehydro-2-deoxy-D-gluconate in the cytosol_0. 2-deoxy-D-gluconate 3-dehydrogenase (EC 1.1.1.125), encoded by Vibrio_splendidus_S52_bc47__testmultiplegenomes.RAST.CDS.4598.

Inositol phosphate metabolism
- H2O + Inositol 1-phosphate => Phosphate + L-Inositol in the cytosol_0. 1D myo Inositol 1 phosphate phosphohydrolase (EC 3.1.3.25), encoded by Vibrio_splendidus_S52_bc47__testmultiplegenomes.RAST.CDS.454.
- H2O + Inositol 4-phosphate => Phosphate + L-Inositol in the cytosol_0. 1D myo Inositol 4 phosphate phosphohydrolase (EC 3.1.3.25), encoded by Vibrio_splendidus_S52_bc47__testmultiplegenomes.RAST.CDS.454.

sporopollenin precursors biosynthesis
- H2O + Lauroyl-CoA => CoA + H+ + ddca in the cytosol_0. lauroyl CoA hydrolase (EC 3.1.2.2), encoded by Vibrio_splendidus_S52_bc47__testmultiplegenomes.RAST.CDS.134.

Cyanoamino acid metabolism
- L-Glutamate + L-3-Cyanoalanine <=> H2O + gamma-Glutamyl-beta-cyanoalanine in the cytosol_0. (5-Glutamyl)-peptide:amino-acid 5-glutamyltransferase (EC 2.3.2.2), encoded by Vibrio_splendidus_S52_bc47__testmultiplegenomes.RAST.CDS.1128 or Vibrio_splendidus_S52_bc47__testmultiplegenomes.RAST.CDS.3339.

Phosphonate and phosphinate metabolism
- Pyruvate + Ciliatine <=> L-Alanine + Phosphonoacetaldehyde in the cytosol_0. (2-Aminoethyl)phosphonate:pyruvate aminotransferase (EC 2.6.1.37), encoded by Vibrio_splendidus_S52_bc47__testmultiplegenomes.RAST.CDS.4738.
- H2O + Phosphonoacetaldehyde => Phosphate + H+ + Acetaldehyde in the cytosol_0. 2-Phosphonoacetaldehyde phosphonohydrolase (EC 3.11.1.1), encoded by Vibrio_splendidus_S52_bc47__testmultiplegenomes.RAST.CDS.4736.

L-lysine biosynthesis I
- Pyruvate + L-Aspartate4-semialdehyde => 2 H2O + H+ + Dihydrodipicolinate in the cytosol_0. L Aspartate 4 semialdehyde hydro lyase adding pyruvate and cyclizing (EC 4.2.1.52), encoded by Vibrio_splendidus_S52_bc47__testmultiplegenomes.RAST.CDS.1840.

superpathway of phospholipid biosynthesis I (bacteria)
- Glycerol-3-phosphate + strcoa => CoA + 1-octadecanoyl-sn-glycerol 3-phosphate in the cytosol_0. acyl CoA sn glycerol 3 phosphate 1 O acyltransferase (EC 2.3.1.15), encoded by Vibrio_splendidus_S52_bc47__testmultiplegenomes.RAST.CDS.1186.

Lipoic acid metabolism
- ATP + Lipoate => PPi + Lipoyl-AMP in the cytosol_0. ATP:lipoate adenylyltransferase (EC 2.7.7.63), encoded by Vibrio_splendidus_S52_bc47__testmultiplegenomes.RAST.CDS.4416.
- ATP + (R)-Lipoic acid => PPi + Lipoyl-AMP in the cytosol_0. ATP:lipoate adenylyltransferase (EC 2.7.7.63), encoded by Vibrio_splendidus_S52_bc47__testmultiplegenomes.RAST.CDS.4416.

Ascorbate and aldarate metabolism
- H2O + L-Ascorbate 6-phosphate => 3-keto-L-gulonate-6-phosphate in the cytosol_0. L-ascorbate 6-phosphate lactonase (EC 3.1.1.-), encoded by Vibrio_splendidus_S52_bc47__testmultiplegenomes.RAST.CDS.4468.

rubber biosynthesis
- Isopentenyldiphosphate + Farnesyldiphosphate => PPi + H+ + trans,trans,cis-Geranylgeranyl diphosphate in the cytosol_0. Farnesyl diphosphate Isopentenyl diphosphate farnesyl cistransferase (EC 2.5.1.-), encoded by Vibrio_splendidus_S52_bc47__testmultiplegenomes.RAST.CDS.1798.

Tryptophan metabolism
- H2O + L-Tryptophan => NH3 + Pyruvate + indol in the cytosol_0. L tryptophan indole lyase deaminating pyruvate forming (EC 4.1.99.1), encoded by Vibrio_splendidus_S52_bc47__testmultiplegenomes.RAST.CDS.2382.
- 2-Amino-3-carboxymuconate semialdehyde => H2O + Quinolinate in the cytosol_0. rxn02989, encoded by unknown gene.

glycerol degradation V
- Phosphoenolpyruvate + Glycerone <=> Pyruvate + Glycerone-phosphate in the cytosol_0. Phosphoenolpyruvate:glycerone phosphotransferase (EC 2.7.1.121), encoded by Vibrio_splendidus_S52_bc47__testmultiplegenomes.RAST.CDS.1855.

formaldehyde oxidation II (glutathione-dependent)
- NADP + S-(Hydroxymethyl)glutathione <=> NADPH + H+ + S-Formylglutathione in the cytosol_0. S-(hydroxymethyl)glutathione:NADP+ oxidoreductase (EC 1.1.1.284), encoded by Vibrio_splendidus_S52_bc47__testmultiplegenomes.RAST.CDS.4051.

heterolactic fermentation
- NAD + 6-Phospho-D-gluconate => NADH + CO2 + D-Ribulose5-phosphate in the cytosol_0. rxn11040 (EC 1.1.1.343, 1.1.1.44), encoded by Vibrio_splendidus_S52_bc47__testmultiplegenomes.RAST.CDS.4749 or Vibrio_splendidus_S52_bc47__testmultiplegenomes.RAST.CDS.2440.

D-Alanine metabolism
- L-Alanine <=> D-Alanine in the cytosol_0. alanine racemase (EC 5.1.1.1), encoded by Vibrio_splendidus_S52_bc47__testmultiplegenomes.RAST.CDS.745.
- ATP + 2 D-Alanine => ADP + Phosphate + H+ + Ala-Ala in the cytosol_0. D-AlanineD-Alanine ligase (ADP-forming) (EC 6.3.2.4), encoded by Vibrio_splendidus_S52_bc47__testmultiplegenomes.RAST.CDS.3468.

Biosynthesis of unsaturated fatty acids
- H2O + strcoa => CoA + H+ + ocdca in the cytosol_0. Stearoyl CoA hydrolase (EC 3.1.2.2), encoded by Vibrio_splendidus_S52_bc47__testmultiplegenomes.RAST.CDS.134.

ophiobolin F biosynthesis
- Isopentenyldiphosphate + Geranylgeranyl diphosphate => PPi + H+ + pendp in the cytosol_0. geranylgeranyl diphosphate isopentenyl diphosphate transtransferase (EC 2.5.1.81), encoded by Vibrio_splendidus_S52_bc47__testmultiplegenomes.RAST.CDS.680.

Benzoate degradation
- H+ + 4-Carboxymuconolactone => CO2 + 3-oxoadipate-enol-lactone in the cytosol_0. 4-Carboxymuconolactone carboxy-lyase (EC 4.1.1.44), encoded by Vibrio_splendidus_S52_bc47__testmultiplegenomes.RAST.CDS.4089.
- H2O + 3-oxoadipate-enol-lactone => H+ + 3-Oxoadipate in the cytosol_0. 4-Carboxymethylbut-3-en-4-olide enol-lactonohydrolase (EC 3.1.1.24), encoded by Vibrio_splendidus_S52_bc47__testmultiplegenomes.RAST.CDS.2900 or Vibrio_splendidus_S52_bc47__testmultiplegenomes.RAST.CDS.628.

long-chain fatty acid activation
- ATP + CoA + ocdca => PPi + AMP + H+ + strcoa in the cytosol_0. acyl coenzyme A ligase (EC 6.2.1.3), encoded by Vibrio_splendidus_S52_bc47__testmultiplegenomes.RAST.CDS.1672 or Vibrio_splendidus_S52_bc47__testmultiplegenomes.RAST.CDS.1926 or Vibrio_splendidus_S52_bc47__testmultiplegenomes.RAST.CDS.653 or Vibrio_splendidus_S52_bc47__testmultiplegenomes.RAST.CDS.3514.
- ATP + CoA + Myristic acid => PPi + AMP + H+ + Myristoyl-CoA in the cytosol_0. acyl coenzyme A ligase (EC 6.2.1.3), encoded by Vibrio_splendidus_S52_bc47__testmultiplegenomes.RAST.CDS.653 or Vibrio_splendidus_S52_bc47__testmultiplegenomes.RAST.CDS.1672 or Vibrio_splendidus_S52_bc47__testmultiplegenomes.RAST.CDS.1926 or Vibrio_splendidus_S52_bc47__testmultiplegenomes.RAST.CDS.3514.

L-ascorbate degradation I (bacterial, anaerobic)
- L-Ascorbate [extracellular_0] + Phosphoenolpyruvate [cytosol_0] <=> Pyruvate [cytosol_0] + L-Ascorbate 6-phosphate [cytosol_0]. L-ascorbate transport via PEP:Pyr PTS (periplasm), encoded by Vibrio_splendidus_S52_bc47__testmultiplegenomes.RAST.CDS.4471 or Vibrio_splendidus_S52_bc47__testmultiplegenomes.RAST.CDS.4471 or Vibrio_splendidus_S52_bc47__testmultiplegenomes.RAST.CDS.4472.

beta-Alanine metabolism
- NADH + 2 H+ + beta-Alanine <=> H2O + NAD + 3-Aminopropanal in the cytosol_0. 3 aminopropanal NAD plus oxidoreductase (EC 1.2.1.-, 1.2.1.19, 1.2.1.3), encoded by Vibrio_splendidus_S52_bc47__testmultiplegenomes.RAST.CDS.4056 or Vibrio_splendidus_S52_bc47__testmultiplegenomes.RAST.CDS.2336 or Vibrio_splendidus_S52_bc47__testmultiplegenomes.RAST.CDS.4025 or Vibrio_splendidus_S52_bc47__testmultiplegenomes.RAST.CDS.4365.
- ATP + beta-Alanine + Pantoate => PPi + AMP + 2 H+ + PAN in the cytosol_0. Pantoate beta alanine ligase AMP forming (EC 6.3.2.1), encoded by Vibrio_splendidus_S52_bc47__testmultiplegenomes.RAST.CDS.1587.

Aminobenzoate degradation
- H2O + 4-Nitrophenyl phosphate => Phosphate + PNP in the cytosol_0. 4-Nitrophenyl phosphate phosphohydrolase (EC 3.1.3.1, 3.1.3.2, 3.1.3.41), encoded by Vibrio_splendidus_S52_bc47__testmultiplegenomes.RAST.CDS.1965 or Vibrio_splendidus_S52_bc47__testmultiplegenomes.RAST.CDS.3989 or Vibrio_splendidus_S52_bc47__testmultiplegenomes.RAST.CDS.3335.

superpathway of histidine, purine, and pyrimidine biosynthesis
- S-Dihydroorotate + Ubiquinone-8 => Orotate + Ubiquinol-8 in the cytosol_0. S dihydroorotate quinone oxidoreductase (EC 1.3.3.1, 1.3.5.2), encoded by Vibrio_splendidus_S52_bc47__testmultiplegenomes.RAST.CDS.2499.

9-decynoate biosynthesis
- ATP + Decanoate + ACP => PPi + AMP + H+ + Decanoyl-ACP in the cytosol_0. acyl-[acyl-carrier-protein] synthetase  (n-C10:0) (EC 6.2.1.20), encoded by Vibrio_splendidus_S52_bc47__testmultiplegenomes.RAST.CDS.143 or (Vibrio_splendidus_S52_bc47__testmultiplegenomes.RAST.CDS.275 or Vibrio_splendidus_S52_bc47__testmultiplegenomes.RAST.CDS.2057 or Vibrio_splendidus_S52_bc47__testmultiplegenomes.RAST.CDS.274).

muropeptide degradation
- L-alanine-D-glutamate <=> L-alanine-L-glutamate in the cytosol_0. L-alanyl-gamma-glutamate epimerase (EC 5.1.1.-, 5.1.1.20), encoded by Vibrio_splendidus_S52_bc47__testmultiplegenomes.RAST.CDS.4004.

superpathway of purine nucleotides de novo biosynthesis II
- ATP + Formate + GAR => ADP + Phosphate + H+ + N-Formyl-GAR in the cytosol_0. glycinamide ribonucleotide transformylase (EC 2.1.2.-), encoded by Vibrio_splendidus_S52_bc47__testmultiplegenomes.RAST.CDS.2819.

beta-alanine biosynthesis II
- ATP + CoA + Propionate => PPi + AMP + H+ + Propionyl-CoA in the cytosol_0. Propanoate:CoA ligase (AMP-forming) (EC 6.2.1.1, 6.2.1.17), encoded by Vibrio_splendidus_S52_bc47__testmultiplegenomes.RAST.CDS.2456.

thiamine diphosphate biosynthesis I (E. coli)
- 2 H+ + 4-Amino-2-methyl-5-diphosphomethylpyrimidine + (2R,5Z)-4-methyl-5-[2-(phosphonatooxy)ethylidene]-2,5-dihydro-1,3-thiazole-2-carboxylate => CO2 + PPi + Thiamine phosphate in the cytosol_0. thiamin phosphate synthase (EC 2.5.1.3), encoded by Vibrio_splendidus_S52_bc47__testmultiplegenomes.RAST.CDS.1113 or Vibrio_splendidus_S52_bc47__testmultiplegenomes.RAST.CDS.3776.

base-degraded thiamine salvage
- H2O + H+ + (4-amino-2-methylpyrimidin-5-yl)methanaminium <=> NH3 + Toxopyrimidine in the cytosol_0. 4-amino-5-aminomethyl-2-methylpyrimidine aminohydrolase (EC 3.5.99.2), encoded by Vibrio_splendidus_S52_bc47__testmultiplegenomes.RAST.CDS.3779.

thiazole biosynthesis II (aerobic bacteria)
- 2 H2O + H+ + (2R,5Z)-4-methyl-5-[2-(phosphonatooxy)ethylidene]-2,5-dihydro-1,3-thiazole-2-carboxylate + C-terminal Gly-Gly residue => 1-deoxy-D-xylulose5-phosphate + Iminoglycine + C-terminal Gly-NH-CH(2)-C(O)SH residue in the cytosol_0. thiazole synthase (EC 2.8.1.10), encoded by Vibrio_splendidus_S52_bc47__testmultiplegenomes.RAST.CDS.1116.

bis(guanylyl molybdenum cofactor) biosynthesis
- H+ + Molybdopterin + Mo-molybdopterin <=> H2O + bis(molybdenum cofactor) in the cytosol_0. rxn41683_c0, encoded by Vibrio_splendidus_S52_bc47__testmultiplegenomes.RAST.CDS.2559.
- 2 GTP + bis(molybdenum cofactor) <=> 2 PPi + bis(guanylyl molybdopterin) cofactor in the cytosol_0. rxn44539_c0 (EC 2.7.7.77), encoded by Vibrio_splendidus_S52_bc47__testmultiplegenomes.RAST.CDS.2559.

L-lysine degradation VII
- H2O2 + 2-Oxo-6-aminocaproate => H2O + CO2 + 5-Aminopentanoate in the cytosol_0. RXN-8243, encoded by unknown gene.

prenylated FMNH2 biosynthesis
- FMNH2 + DMAP <=> Phosphate + 3,3,4,5-tetramethyl-7-[(2S,3S,4R)-2,3,4-trihydroxy-5-(phosphonatooxy)pentyl]-2,3-dihydro-1H,7H-naphtho[1,8-fg]pteridine-9,11(8H,10H)-dione in the cytosol_0. rxn46694_c0 (EC 2.5.1.129), encoded by Vibrio_splendidus_S52_bc47__testmultiplegenomes.RAST.CDS.1404 or Vibrio_splendidus_S52_bc47__testmultiplegenomes.RAST.CDS.1405.

biotin biosynthesis II
- L-Lysine + 8-Amino-7-oxononanoate <=> 7-8-Diaminononanoate + Allysine in the cytosol_0. L-lysine:8-amino-7-oxononanoate aminotransferase (EC 2.6.1.105), encoded by Vibrio_splendidus_S52_bc47__testmultiplegenomes.RAST.CDS.3112.

thiazole biosynthesis I (facultative anaerobic bacteria)
- NADPH + S-Adenosyl-L-methionine + L-Tyrosine <=> NADP + L-Methionine + p-Cresol + 5'-Deoxyadenosine + Iminoglycine in the cytosol_0. rxn42709_c0 (EC 4.1.99.19), encoded by Vibrio_splendidus_S52_bc47__testmultiplegenomes.RAST.CDS.1117.

guanylyl molybdenum cofactor biosynthesis
- GTP + Mo-molybdopterin <=> PPi + MGD in the cytosol_0. MobA (EC 2.7.7.77), encoded by Vibrio_splendidus_S52_bc47__testmultiplegenomes.RAST.CDS.2559.

pyruvate fermentation to acetate and lactate I
- NAD + CoA + Pyruvate => NADH + CO2 + Acetyl-CoA in the cytosol_0. pyruvate:NAD+ 2-oxidoreductase (CoA-acetylating) (EC 1.2.1.-, 1.2.1.M10, 1.2.4.1), encoded by Vibrio_splendidus_S52_bc47__testmultiplegenomes.RAST.CDS.1293 or Vibrio_splendidus_S52_bc47__testmultiplegenomes.RAST.CDS.1578 or Vibrio_splendidus_S52_bc47__testmultiplegenomes.RAST.CDS.1580 or Vibrio_splendidus_S52_bc47__testmultiplegenomes.RAST.CDS.1579.

S-methyl-5'-thioadenosine degradation III
- H2O + H+ + 5-Methylthioadenosine => NH3 + 5'-Deoxy-5'-methylthioinosine in the cytosol_0. S methyl 5 thioadenosine amidohydrolase (EC 3.5.4.31), encoded by Vibrio_splendidus_S52_bc47__testmultiplegenomes.RAST.CDS.4117 or Vibrio_splendidus_S52_bc47__testmultiplegenomes.RAST.CDS.753.

bis(tungstenpterin) cofactor biosynthesis
- H2O [cytosol_0] + ATP [cytosol_0] + tungstate [extracellular_0] => ADP [cytosol_0] + Phosphate [cytosol_0] + H+ [cytosol_0] + tungstate [cytosol_0]. tungstate transport via ABC system (periplasm) (EC 7.3.2.g), encoded by Vibrio_splendidus_S52_bc47__testmultiplegenomes.RAST.CDS.2558 or Vibrio_splendidus_S52_bc47__testmultiplegenomes.RAST.CDS.2557 or Vibrio_splendidus_S52_bc47__testmultiplegenomes.RAST.CDS.2556.

methylerythritol phosphate pathway I
- H2O + 1-Hydroxy-2-methyl-2-butenyl 4-diphosphate + Oxidized-flavodoxins <=> 2 H+ + 2-C-methyl-D-erythritol2-4-cyclodiphosphate + Reduced-flavodoxins in the cytosol_0. rxn43581_c0 (EC 1.17.7.3), encoded by Vibrio_splendidus_S52_bc47__testmultiplegenomes.RAST.CDS.440.

UDP-N-acetyl-beta-L-fucosamine biosynthesis
- UDP-2-acetamido-2,6-dideoxy-beta-L-talose <=> UDP-2-acetamido-2,6-dideoxy-L-galactose(2-) in the cytosol_0. UDP-2-acetamido-2,6-dideoxy-beta-L-talose 2-epimerase (EC 5.1.3.28), encoded by Vibrio_splendidus_S52_bc47__testmultiplegenomes.RAST.CDS.827.

lipoate biosynthesis and incorporation III (Bacillus)
- Octanoyl-ACP + Gcv-H <=> H+ + ACP + N(6)-octanoyl-L-lysine residue in the cytosol_0. octanoyl:GcvH transferase (EC 2.3.1.181), encoded by Vibrio_splendidus_S52_bc47__testmultiplegenomes.RAST.CDS.333.

glycogen degradation I
- Phosphate + Maltotetraose => Glucose-1-phosphate + Amylotriose in the cytosol_0. maltodextrin phosphorylase (EC 2.4.1.1), encoded by Vibrio_splendidus_S52_bc47__testmultiplegenomes.RAST.CDS.4535.

iron reduction and absorption
- NAD + 2 Fe2+ + H+ <=> 2 fe3 + NADH in the cytosol_0. Fe2 plus NAD plus oxidoreductase (EC 1.16.1.7), encoded by unknown gene.